Terpenoid backbone biosynthesis in Aeromonas bestiarum
Subsystem of Aeromonas_bestiarum_S23_bc23_testmultiplegenomes (TheMEMOLab/SalmonMicrobialGenomeAtlas_SMGA), a genome-scale metabolic model of Aeromonas bestiarum. It holds 13 reactions and 8 genes.

reaction | equation | compartment | EC | gene rule | PMID
1-deoxy-D-xylulose 5-phosphate synthase | Glyceraldehyde 3-phosphate + H+ + Pyruvate → CO2 + 1-deoxy-D-xylulose 5-phosphate | cytosol | 2.2.1.7 | Aeromonas_bestiarum_S23_bc23__testmultiplegenomes.RAST.CDS.214 | -
1-deoxy-D-xylulose reductoisomerase, reversible | 1-deoxy-D-xylulose 5-phosphate + H+ + NADPH ⇌ 2-C-methyl-D-erythritol 4-phosphate + NADP+ | cytosol | - | Aeromonas_bestiarum_S23_bc23__testmultiplegenomes.RAST.CDS.2490 | -
2-C-methyl-D-erythritol 4-phosphate cytidylyltransferase | 2-C-methyl-D-erythritol 4-phosphate + CTP + H+ → 4-(cytidine 5-diphospho)-2-C-methyl-D-erythritol + Diphosphate | cytosol | 2.7.7.60 | Aeromonas_bestiarum_S23_bc23__testmultiplegenomes.RAST.CDS.2894 | -
4-(cytidine 5-diphospho)-2-C-methyl-D-erythritol kinase | 4-(cytidine 5-diphospho)-2-C-methyl-D-erythritol + ATP → 2-phospho-4-(cytidine 5-diphospho)-2-C-methyl-D-erythritol + ADP + H+ | cytosol | 2.7.1.148 | Aeromonas_bestiarum_S23_bc23__testmultiplegenomes.RAST.CDS.372 | -
2-C-methyl-D-erythritol 2,4-cyclodiphosphate synthase | 2-phospho-4-(cytidine 5-diphospho)-2-C-methyl-D-erythritol → 2-C-methyl-D-erythritol 2,4-cyclodiphosphate + CMP | cytosol | 4.6.1.12 | Aeromonas_bestiarum_S23_bc23__testmultiplegenomes.RAST.CDS.2893 | -
2C-methyl-D-erythritol 2,4 cyclodiphosphate dehydratase | 2-C-methyl-D-erythritol 2,4-cyclodiphosphate + NADH → 1-hydroxy-2-methyl-2-(E)-butenyl 4-diphosphate + H2O + NAD+ | cytosol | - | - | -
1-hydroxy-2-methyl-2-(E)-butenyl 4-diphosphate reductase (dmpp) | 1-hydroxy-2-methyl-2-(E)-butenyl 4-diphosphate + H+ + NADH → Dimethylallyl diphosphate + H2O + NAD+ | cytosol | 1.17.1.2 | Aeromonas_bestiarum_S23_bc23__testmultiplegenomes.RAST.CDS.3038 | -
isopentenyl-diphosphateNAD(P)+ oxidoreductase | 1-hydroxy-2-methyl-2-(E)-butenyl 4-diphosphate + H+ + NADPH → H2O + Isopentenyl diphosphate + NADP+ | cytosol | - | Aeromonas_bestiarum_S23_bc23__testmultiplegenomes.RAST.CDS.3038 | -
geranylgeranyltranstransferase | 2-trans,6-trans,10-trans-geranylgeranyl diphosphate(3-) + Isopentenyl diphosphate → all-trans-Pentaprenyl diphosphate + Diphosphate | cytosol | 2.5.1.81 | Aeromonas_bestiarum_S23_bc23__testmultiplegenomes.RAST.CDS.2787 | -
trans-pentaprenyltranstransferase | Isopentenyl diphosphate + all-trans-Pentaprenyl diphosphate → all-trans-Hexaprenyl diphosphate + Diphosphate | cytosol | 2.5.1.- | Aeromonas_bestiarum_S23_bc23__testmultiplegenomes.RAST.CDS.2787 | -
trans-hexaprenyltranstransferase | all-trans-Hexaprenyl diphosphate + Isopentenyl diphosphate → all-trans-Heptaprenyl diphosphate + Diphosphate | cytosol | 2.5.1.- | Aeromonas_bestiarum_S23_bc23__testmultiplegenomes.RAST.CDS.2787 | -
di-trans,poly-cis-Decaprenyl-diphosphate:isopentenyl-diphosphate | 7 Isopentenyl diphosphate + trans,trans,cis-Geranylgeranyl diphosphate → 7 Diphosphate + Undecaprenyl diphosphate | cytosol | - | - | -
solanesyl-diphosphate:4-hydroxybenzoate nonaprenyltransferase | 4-hydroxybenzoate + all-trans-Nonaprenyl diphosphate; solanesyl diphosphate ⇌ Nonaprenyl-4-hydroxybenzoate + Diphosphate | cytosol | - | Aeromonas_bestiarum_S23_bc23__testmultiplegenomes.RAST.CDS.3574 | -